Organism: Photobacterium chitinilyticum. Proteins placed by automatic annotation (unreviewed entries).

Member: phosphatidylglycerol--prolipoprotein diacylglyceryl transferase (EC 2.5.1.145). Genes: lgt (EDI28_18250, A0A444JM51)
  L-cysteinyl-[prolipoprotein] + a 1,2-diacyl-sn-glycero-3-phospho-(1'-sn-glycerol) = an S-1,2-diacyl-sn-glyceryl-L-cysteinyl-[prolipoprotein] + sn-glycerol 1-phosphate + H(+) [RHEA:56712]

Pathway: lipoprotein biosynthesis (diacylglyceryl transfer) (protein modification) in Photobacterium chitinilyticum.
